Primary bile acid biosynthesis in unclassified Lachnoclostridium (metagenomic species pangenome msp_0233)
Subsystem of Gut microbiome atlas model msp_0233, a genome-scale metabolic model of unclassified Lachnoclostridium (metagenomic species pangenome msp_0233). It holds 4 reactions.
The model file names no subsystems; reactions are grouped by the subsystem or pathway that their identifiers have in BiGG, VMH, KEGG or MetaCyc, so a group may be only a fragment of its pathway.

1. Taurocholate amidohydrolase (rxn02015), EC 3.5.1.24
   H2O + Taurocholate <-> Taurine + Cholate  (cytosol)

2. chenodeoxycholoyltaurine amidohydrolase (rxn02796), EC 3.5.1.24, 3.5.1.74
   H2O + Taurochenodeoxycholate <-> Taurine + Chenodiol  (cytosol)

3. Glycochenodeoxycholate amidohydrolase (rxn02795), EC 3.5.1.24
   H2O + Glycochenodeoxycholate <-> Glycine + Chenodiol  (cytosol)

4. Glycocholate amidohydrolase (rxn04068), EC 3.5.1.24
   H2O + Glycocholate <-> Glycine + Cholate  (cytosol)